Glycogen biosynthesis in Ooceraea biroi

Class: Glycan biosynthesis. Proteins placed by automatic annotation (unreviewed entries).

Member: glycogen(starch) synthase (EC 2.4.1.11). Genes: X777_13974 (A0A026X010)
  [(1->4)-alpha-D-glucosyl](n) + UDP-alpha-D-glucose = [(1->4)-alpha-D-glucosyl](n+1) + UDP + H(+) [RHEA:18549]
Member: UTP--glucose-1-phosphate uridylyltransferase (EC 2.7.7.9). Genes: X777_12513 (A0A026W0X2)
  alpha-D-glucose 1-phosphate + UTP + H(+) = UDP-alpha-D-glucose + diphosphate [RHEA:19889]
